A KEGG organism pathway
Organism: Actinobacillus equuli subsp. equuli (Prokaryotes > Bacteria > other Gammaproteobacteria > Actinobacillus)
Genes are placed on KEGG's reference pathway by orthology. The organism may not use every step.

Reaction sequence 1:
1. Pantothenate => D-4'-Phosphopantothenate. ATP + Pantothenate <=> ADP + D-4'-Phosphopantothenate (R03018, EC 2.7.1.33). Catalysed by type I pantothenate kinase: ACEE_10200.
2. D-4'-Phosphopantothenate => (R)-4'-Phosphopantothenoyl-L-cysteine. CTP + D-4'-Phosphopantothenate + L-Cysteine <=> CMP + Diphosphate + (R)-4'-Phosphopantothenoyl-L-cysteine (R04231, EC 6.3.2.5). Catalysed by phosphopantothenoylcysteine decarboxylase / phosphopantothenate---cysteine ligase: ACEE_07735.
3. (R)-4'-Phosphopantothenoyl-L-cysteine => Pantetheine 4'-phosphate. (R)-4'-Phosphopantothenoyl-L-cysteine <=> Pantetheine 4'-phosphate + CO2 (R03269, EC 4.1.1.36). Catalysed by phosphopantothenoylcysteine decarboxylase / phosphopantothenate---cysteine ligase: ACEE_07735.
4. Pantetheine 4'-phosphate <=> Dephospho-CoA. ATP + Pantetheine 4'-phosphate <=> Diphosphate + Dephospho-CoA (R03035, EC 2.7.7.3). Catalysed by pantetheine-phosphate adenylyltransferase: coaD (ACEE_06195).
5. Dephospho-CoA => CoA. ATP + Dephospho-CoA <=> ADP + CoA (R00130, EC 2.7.1.24). Catalysed by dephospho-CoA kinase: ACEE_05325.

Further reactions:
* L-Valine <=> 3-Methyl-2-oxobutanoic acid. L-Valine + 2-Oxoglutarate <=> 3-Methyl-2-oxobutanoic acid + L-Glutamate (R01214, EC 2.6.1.42). Catalysed by branched-chain amino acid aminotransferase: ACEE_07090.
* 3-Aminopropanal => beta-Alanine. 3-Aminopropanal + NAD+ + H2O <=> beta-Alanine + NADH + H+ (R00904, EC 1.2.1.3). Catalysed by aldehyde dehydrogenase (NAD+): ACEE_08070.
* Pantetheine 4'-phosphate <=> Dephospho-CoA. Dephospho-CoA + H2O <=> Pantetheine 4'-phosphate + AMP (R03036, EC 3.6.1.9). Catalysed by nucleoside triphosphate diphosphatase: ACEE_03990.
* CoA + Apo-[acyl-carrier protein] => Acyl-carrier protein + Adenosine 3',5'-bisphosphate. CoA + Apo-[acyl-carrier protein] <=> Adenosine 3',5'-bisphosphate + Acyl-carrier protein (R01625, EC 2.7.8.-). Catalysed by 4'-phosphopantetheinyl transferase: ACEE_07830.
* Acyl-carrier protein => Pantetheine 4'-phosphate + Apo-[acyl-carrier protein]. Acyl-carrier protein + H2O <=> Pantetheine 4'-phosphate + Apo-[acyl-carrier protein] (R01623, EC 3.1.4.14). Catalysed by acyl carrier protein phosphodiesterase: ACEE_10100.
* Pyruvate => (S)-2-Acetolactate. (S)-2-Acetolactate + CO2 <=> 2 Pyruvate (R00226, EC 2.2.1.6). Catalysed by acetolactate synthase I/II/III large subunit: ACEE_06945, ACEE_03415; acetolactate synthase I/III small subunit: ilvH (ACEE_03410); acetolactate synthase II small subunit: ACEE_06950.
* (S)-2-Acetolactate => (R)-2,3-Dihydroxy-3-methylbutanoate. (R)-2,3-Dihydroxy-3-methylbutanoate + NADP+ <=> (S)-2-Acetolactate + NADPH + H+ (R04439, EC 1.1.1.86). Catalysed by ketol-acid reductoisomerase: ACEE_08045.
* (R)-2,3-Dihydroxy-3-methylbutanoate => 3-Methyl-2-oxobutanoic acid. (R)-2,3-Dihydroxy-3-methylbutanoate <=> 3-Methyl-2-oxobutanoic acid + H2O (R04441, EC 4.2.1.9). Catalysed by dihydroxy-acid dehydratase: ACEE_06960.
* Pantetheine => Pantetheine 4'-phosphate. ATP + Pantetheine <=> ADP + Pantetheine 4'-phosphate (R02971, EC 2.7.1.33). Catalysed by type I pantothenate kinase: ACEE_10200.
* N-((R)-Pantothenoyl)-L-cysteine => (R)-4'-Phosphopantothenoyl-L-cysteine. ATP + N-((R)-Pantothenoyl)-L-cysteine <=> ADP + (R)-4'-Phosphopantothenoyl-L-cysteine (R04391, EC 2.7.1.33). Catalysed by type I pantothenate kinase: ACEE_10200.

Compounds on the reference map, across all species:
CoA; Pyruvate; L-Aspartate; Adenosine 3',5'-bisphosphate; L-Cysteine; beta-Alanine; Uracil; 3-Methyl-2-oxobutanoic acid; L-Valine; Acyl-carrier protein; 5,6-Dihydrouracil; (R)-Pantoate; Spermine; Pantetheine; Pantothenate; Dephospho-CoA; 2-Dehydropantoate; (R)-4-Dehydropantoate; (R)-3,3-Dimethylmalate; Pantetheine 4'-phosphate; 3-Ureidopropionate; D-4'-Phosphopantothenate; Apo-[acyl-carrier protein]; N-((R)-Pantothenoyl)-L-cysteine; (R)-2,3-Dihydroxy-3-methylbutanoate; (R)-4'-Phosphopantothenoyl-L-cysteine; 3-Aminopropanal; Pantothenol; (S)-2-Acetolactate; (R)-4-Phosphopantoate

This pathway is Pantothenate and CoA biosynthesis - Actinobacillus equuli subsp. equuli.
KEGG pathway aeu00770
Class: Metabolism > Metabolism of cofactors and vitamins

Modules complete in this genome:
* Valine/isoleucine biosynthesis, pyruvate => valine / 2-oxobutanoate => isoleucine (M00019)
* Coenzyme A biosynthesis, pantothenate => CoA (M00120)

Related pathways:
* Glycolysis / Gluconeogenesis; Pyrimidine metabolism; Alanine, aspartate and glutamate metabolism; Cysteine and methionine metabolism; Arginine and proline metabolism; beta-Alanine metabolism; Propanoate metabolism
